AGORA2 Staphylococcus warneri L37603: Glutathione metabolism
Organism: Staphylococcus warneri L37603
10 reactions and 12 genes.

- L-3-Cyanoalanine + L-glutamate + H+ ⇌ gamma-Glutamyl-beta-cyanoalanine + H2O in the cytosol. (5-Glutamyl)-peptide:amino-acid 5-glutamyltransferase (EC 2.3.2.2), encoded by WP_002450115.1. MetaNetX MNXR74185.
- L-3-Cyanoalanine + L-glutamate + 2 H+ → gamma-Glutamyl-3-aminopropiononitrile + CO2 + H2O in the cytosol. (5-Glutamyl)-peptide:amino-acid 5-glutamyltransferase (EC 2.3.2.2), encoded by WP_002450115.1. MetaNetX MNXR79647.
- L-cysteinylglycine + H2O → L-cysteine + Glycine in the cytosol. Alanyl Aminopeptidase (Cys-Gly) (EC 3.4.11.1, 3.4.11.2, 3.4.11.23, 3.4.13.-, 3.4.13.18), encoded by STAWA0001_RS11080 or STAWA0001_RS03635 or STAWA0001_RS09130. Rhea 28786; KEGG R00899; MetaNetX MNXR95828.
- ATP + L-cysteine + L-glutamate → ADP + gamma-L-Glutamyl-L-cysteine + H+ + phosphate in the cytosol. Gamma-Glutamylcysteine Synthetase (EC 6.3.2.2), no gene assigned. Rhea 13288; KEGG R00894; MetaNetX MNXR100074.
- ATP + gamma-L-Glutamyl-L-cysteine + Glycine → ADP + Reduced glutathione + H+ + phosphate in the cytosol. Glutathione Synthetase (EC 6.3.2.3), no gene assigned. Rhea 13560; KEGG R00497; MetaNetX MNXR100450.
- CoA + Reduced glutathione + NADP+ ⇌ CoA-glutathione + NADPH in the cytosol. glutathione:NADP+ oxidoreductase (CoA-acylating), encoded by STAWA0001_RS03480 or WP_002450790.1 or WP_002451240.1.
- 15(S)-HPETE(1-) + 2 Reduced glutathione ⇌ Oxidized glutathione + H2O + (15S)-15-Hydroxy-5,8,11-cis-13-trans-eicosatetraenoate in the cytosol. Glutathione: 15-HPETE oxidoreductase, encoded by D3P10_RS07410 [WP_002451266.1].
- 2 Reduced glutathione + Hydrogen peroxide → Oxidized glutathione + 2 H2O in the cytosol. Glutathione Peroxidase (EC 1.11.1.9), encoded by D3P10_RS07410 [WP_002451266.1] or D3P10_RS07410 [WP_002451266.1]. MetaNetX MNXR2828.
- L-cysteinylglycine + L-glutamate → Reduced glutathione + H2O in the cytosol. Gamma-glutamyltransferase (EC 2.3.2.2), encoded by WP_002450115.1. MetaNetX MNXR31648.
- N1,N8-Bis(glutathionyl)spermidine + Hydroperoxide ⇌ H2O + ROH + Trypanothione disulfide in the cytosol. trypanothione:hydroperoxide oxidoreductase, encoded by D3P10_RS09890 [WP_002450862.1] or WP_002452364.1 or WP_002452193.1 or ahpC [WP_002451489.1].